Subunit: DDA1
Organism: Homo sapiens

Predicted complexes listed under this subunit:
DDA1, AMBRA1 [hu.MAP]
DDA1, AMBRA1, DCAF1 [hu.MAP]
DDA1, DCAF1 [hu.MAP2, hu.MAP3]
DDA1, AMBRA1, CISH, DCAF1 [hu.MAP2]